Organism: Roseomonas mucosa. Proteins placed by automatic annotation (unreviewed entries).

Member: 6-carboxytetrahydropterin synthase (EC 4.1.2.50). Genes: APZ41_002685 (A0A1S8D8M5), APZ41_000050 (A0A1S8D9G1), APZ41_000035 (A0A1S8DBQ4)
  7,8-dihydroneopterin 3'-triphosphate + H2O = 6-carboxy-5,6,7,8-tetrahydropterin + triphosphate + acetaldehyde + 2 H(+) [RHEA:27966]
Member: 7-carboxy-7-deazaguanine synthase (EC 4.3.99.3). Genes: queE (APZ41_000045, A0A1S8D9H9)
  6-carboxy-5,6,7,8-tetrahydropterin + H(+) = 7-carboxy-7-carbaguanine + NH4(+) [RHEA:27974]
Member: 7-cyano-7-deazaguanine synthase (EC 6.3.4.20). Genes: queC (APZ41_007415, A0A1S8D684)
  7-carboxy-7-carbaguanine + NH4(+) + 2 ATP = 7-cyano-7-carbaguanine + 2 AMP + 2 diphosphate + 2 H(+) [RHEA:27982]

Pathway: 7-cyano-7-deazaguanine biosynthesis (purine metabolism) in Roseomonas mucosa.
